Arginine and proline metabolism - Cupriavidus pinatubonensis JMP134
KEGG pathway reu00330
Organism: Cupriavidus pinatubonensis JMP134 (Prokaryotes > Bacteria > Betaproteobacteria > Cupriavidus)
Genes are placed on KEGG's reference pathway by orthology. The organism may not use every step.
Class: Metabolism > Amino acid metabolism

## Proline biosynthesis, glutamate => proline (module M00015, complete in this genome)
1) L-Glutamate => L-Glutamyl 5-phosphate. ATP + L-Glutamate <=> ADP + L-Glutamyl 5-phosphate (R00239, EC 2.7.2.11). Catalysed by glutamate 5-kinase: Reut_A2955.
2) L-Glutamyl 5-phosphate => L-Glutamate 5-semialdehyde. L-Glutamate 5-semialdehyde + Orthophosphate + NADP+ <=> L-Glutamyl 5-phosphate + NADPH + H+ (R03313, EC 1.2.1.41). Catalysed by glutamate-5-semialdehyde dehydrogenase: Reut_A2831.
3) L-Glutamate 5-semialdehyde <=> (S)-1-Pyrroline-5-carboxylate. L-Glutamate 5-semialdehyde <=> (S)-1-Pyrroline-5-carboxylate + H2O (R03314). Non-enzymatic.
4) (S)-1-Pyrroline-5-carboxylate <=> L-Proline. L-Proline + NADP+ <=> (S)-1-Pyrroline-5-carboxylate + NADPH + H+ (R01251, EC 1.5.1.2). Catalysed by pyrroline-5-carboxylate reductase: Reut_A2802.

## Proline degradation, proline => glutamate (module M00970, complete in this genome)
1) L-Proline => (S)-1-Pyrroline-5-carboxylate. L-Proline + Quinone <=> (S)-1-Pyrroline-5-carboxylate + Hydroquinone (R01253, EC 1.5.5.2). Catalysed by RHH-type transcriptional regulator, proline utilization regulon repressor / proline dehydrogenase / delta 1-pyrroline-5-carboxylate dehydrogenase: Reut_A3340.
2) (S)-1-Pyrroline-5-carboxylate <=> L-Glutamate 5-semialdehyde. L-Glutamate 5-semialdehyde <=> (S)-1-Pyrroline-5-carboxylate + H2O (R03314). Non-enzymatic.
3) L-Glutamate 5-semialdehyde => L-Glutamate. L-Glutamate 5-semialdehyde + NADP+ + H2O <=> L-Glutamate + NADPH + H+ (R13148, EC 1.2.1.88). Catalysed by RHH-type transcriptional regulator, proline utilization regulon repressor / proline dehydrogenase / delta 1-pyrroline-5-carboxylate dehydrogenase: Reut_A3340.

## Polyamine biosynthesis, arginine => agmatine => putrescine => spermidine (module M00133, partly present)
1) L-Arginine => Agmatine. L-Arginine <=> Agmatine + CO2 (R00566, EC 4.1.1.19). Catalysed by arginine decarboxylase: Reut_A0689.
2) Agmatine => Putrescine. Reaction R01157. No gene is listed for this step.
3) New starting compound: S-Adenosyl-L-methionine => S-Adenosylmethioninamine. S-Adenosyl-L-methionine + H+ <=> S-Adenosylmethioninamine + CO2 (R00178, EC 4.1.1.50). Catalysed by S-adenosylmethionine decarboxylase: Reut_A3300.
4) S-Adenosylmethioninamine + Putrescine => Spermidine. S-Adenosylmethioninamine + Putrescine <=> 5'-Methylthioadenosine + Spermidine (R01920, EC 2.5.1.16). Catalysed by spermidine synthase: Reut_A3304, Reut_B5699.

## Polyamine biosynthesis, arginine => ornithine => putrescine (module M00134, partly present)
1) L-Arginine => L-Ornithine. L-Arginine + H2O <=> L-Ornithine + Urea (R00551, EC 3.5.3.1). Catalysed by arginase: Reut_B4054. Alternatively: L-Arginine + 2 H2O <=> L-Ornithine + CO2 + 2 Ammonia (R13308, EC 3.5.3.27). Catalysed by arginine dihydrolase: Reut_A2672.
2) L-Ornithine => Putrescine. Reaction R00670. No gene is listed for this step.

## GABA biosynthesis, eukaryotes, putrescine => GABA (module M00135, partly present)
1) Putrescine => N-Acetylputrescine. Reaction R01156. No gene is listed for this step.
2) N-Acetylputrescine => N4-Acetylaminobutanal. N-Acetylputrescine + H2O + Oxygen <=> N4-Acetylaminobutanal + Ammonia + Hydrogen peroxide (R04025, EC 1.4.3.4). Catalysed by monoamine oxidase: Reut_C6401.
3) N4-Acetylaminobutanal => 4-Acetamidobutanoate. N4-Acetylaminobutanal + NAD+ + H2O <=> 4-Acetamidobutanoate + NADH + H+ (R05050, EC 1.2.1.3). Catalysed by aldehyde dehydrogenase (NAD+): Reut_A1826, Reut_A1842, Reut_A1903, Reut_A1905, Reut_A2614, Reut_B3858, Reut_B4159, Reut_B4750, Reut_B5279, Reut_C6374.
4) 4-Acetamidobutanoate => 4-Aminobutanoate. Reaction R01987. No gene is listed for this step.

## Further reactions
  gamma-L-Glutamylputrescine => gamma-Glutamyl-gamma-aminobutyraldehyde. gamma-L-Glutamylputrescine + H2O + Oxygen <=> gamma-Glutamyl-gamma-aminobutyraldehyde + Ammonia + Hydrogen peroxide (R07415, EC 1.4.3.-). Catalysed by gamma-glutamylputrescine oxidase: Reut_C6399.
  (S)-1-Pyrroline-5-carboxylate <=> L-Proline. L-Proline + NAD+ <=> (S)-1-Pyrroline-5-carboxylate + NADH + H+ (R01248, EC 1.5.1.2). Catalysed by pyrroline-5-carboxylate reductase: Reut_A2802.
  4-Guanidinobutanamide => 4-Guanidinobutanoate. 4-Guanidinobutanamide + H2O <=> 4-Guanidinobutanoate + Ammonia (R03180, EC 3.5.1.4). Catalysed by amidase: Reut_A1619, Reut_A1658, Reut_B3768, Reut_B4073, Reut_B4143, Reut_B5142.
  4-Aminobutyraldehyde => 4-Aminobutanoate. 4-Aminobutyraldehyde + NADP+ + H2O <=> 4-Aminobutanoate + NADPH + H+ (R01986, EC 1.2.1.3). Catalysed by aldehyde dehydrogenase (NAD+): Reut_A1826, Reut_A1842, Reut_A1903, Reut_A1905, Reut_A2614, Reut_B3858, Reut_B4159, Reut_B4750, Reut_B5279, Reut_C6374.
  4-Aminobutyraldehyde => 4-Aminobutanoate. 4-Aminobutyraldehyde + NAD+ + H2O <=> 4-Aminobutanoate + NADH + H+ (R02549, EC 1.2.1.3). Catalysed by aldehyde dehydrogenase (NAD+): Reut_A1826, Reut_A1842, Reut_A1903, Reut_A1905, Reut_A2614, Reut_B3858, Reut_B4159, Reut_B4750, Reut_B5279, Reut_C6374.
  Spermidine => 4-Aminobutyraldehyde. Spermidine + Oxygen + H2O <=> 1,3-Diaminopropane + 4-Aminobutyraldehyde + Hydrogen peroxide (R01914, EC 1.5.99.6). Catalysed by spermidine dehydrogenase: Reut_A1454.
  Spermidine => 4-Aminobutyraldehyde. Spermidine + Acceptor + H2O <=> 1,3-Diaminopropane + 4-Aminobutyraldehyde + Reduced acceptor (R01915, EC 1.5.99.6). Catalysed by spermidine dehydrogenase: Reut_A1454.
  Creatinine <=> Creatine. Creatinine + H2O <=> Creatine (R01884, EC 3.5.2.10). Catalysed by creatinine amidohydrolase: Reut_B5123.
  Creatinine => N-Methylhydantoin. Creatinine + H2O <=> N-Methylhydantoin + Ammonia (R02922, EC 3.5.4.21). Catalysed by cytosine/creatinine deaminase: Reut_B3993.
  N-Methylhydantoin <=> N-Carbamoylsarcosine. ATP + N-Methylhydantoin + 2 H2O <=> ADP + Orthophosphate + N-Carbamoylsarcosine (R03187, EC 3.5.2.14). Catalysed by N-methylhydantoinase A: Reut_B5474, Reut_C6223, Reut_C6263; N-methylhydantoinase B: Reut_B5473, Reut_C6264.
  L-Glutamate 5-semialdehyde => L-Glutamate. L-Glutamate 5-semialdehyde + NAD+ + H2O <=> L-Glutamate + NADH + H+ (R00245, EC 1.2.1.88). Catalysed by RHH-type transcriptional regulator, proline utilization regulon repressor / proline dehydrogenase / delta 1-pyrroline-5-carboxylate dehydrogenase: Reut_A3340.
  (S)-1-Pyrroline-5-carboxylate => L-Glutamate. (S)-1-Pyrroline-5-carboxylate + NAD+ + 2 H2O <=> L-Glutamate + NADH + H+ (R00707, EC 1.2.1.88). Catalysed by RHH-type transcriptional regulator, proline utilization regulon repressor / proline dehydrogenase / delta 1-pyrroline-5-carboxylate dehydrogenase: Reut_A3340.
  L-Proline => Hydroxyproline. L-Proline + 2-Oxoglutarate + Oxygen <=> Hydroxyproline + Succinate + CO2 (R01252, EC 1.14.11.2). Catalysed by prolyl 4-hydroxylase: Reut_A2950.
  L-1-Pyrroline-3-hydroxy-5-carboxylate => Hydroxyproline. Hydroxyproline + NAD+ <=> L-1-Pyrroline-3-hydroxy-5-carboxylate + NADH + H+ (R03291, EC 1.5.1.2). Catalysed by pyrroline-5-carboxylate reductase: Reut_A2802.
  L-1-Pyrroline-3-hydroxy-5-carboxylate => Hydroxyproline. Hydroxyproline + NADP+ <=> L-1-Pyrroline-3-hydroxy-5-carboxylate + NADPH + H+ (R03293, EC 1.5.1.2). Catalysed by pyrroline-5-carboxylate reductase: Reut_A2802.
  L-4-Hydroxyglutamate semialdehyde => L-erythro-4-Hydroxyglutamate. L-erythro-4-Hydroxyglutamate + NADH + H+ <=> L-4-Hydroxyglutamate semialdehyde + NAD+ + H2O (R05051, EC 1.2.1.88). Catalysed by RHH-type transcriptional regulator, proline utilization regulon repressor / proline dehydrogenase / delta 1-pyrroline-5-carboxylate dehydrogenase: Reut_A3340.
  L-erythro-4-Hydroxyglutamate => (4R)-4-Hydroxy-2-oxoglutarate. D-Aspartate + (4R)-4-Hydroxy-2-oxoglutarate <=> Oxaloacetate + L-erythro-4-Hydroxyglutamate (R05053, EC 2.6.1.21). Catalysed by D-alanine transaminase: Reut_A2225.
  L-1-Pyrroline-3-hydroxy-5-carboxylate => L-erythro-4-Hydroxyglutamate. L-1-Pyrroline-3-hydroxy-5-carboxylate + NAD+ + 2 H2O <=> L-erythro-4-Hydroxyglutamate + NADH + H+ (R04444, EC 1.2.1.88). Catalysed by RHH-type transcriptional regulator, proline utilization regulon repressor / proline dehydrogenase / delta 1-pyrroline-5-carboxylate dehydrogenase: Reut_A3340.
  L-1-Pyrroline-3-hydroxy-5-carboxylate => L-erythro-4-Hydroxyglutamate. L-1-Pyrroline-3-hydroxy-5-carboxylate + NADP+ + 2 H2O <=> L-erythro-4-Hydroxyglutamate + NADPH + H+ (R04445, EC 1.2.1.88). Catalysed by RHH-type transcriptional regulator, proline utilization regulon repressor / proline dehydrogenase / delta 1-pyrroline-5-carboxylate dehydrogenase: Reut_A3340.
  1-Pyrroline-2-carboxylate => L-Proline. L-Proline + NAD+ <=> 1-Pyrroline-2-carboxylate + NADH + H+ (R01246, EC 1.5.1.1). Catalysed by 1-piperideine-2-carboxylate/1-pyrroline-2-carboxylate reductase [NAD(P)H]: Reut_A3381.
  1-Pyrroline-2-carboxylate => L-Proline. L-Proline + NADP+ <=> 1-Pyrroline-2-carboxylate + NADPH + H+ (R01249, EC 1.5.1.1). Catalysed by 1-piperideine-2-carboxylate/1-pyrroline-2-carboxylate reductase [NAD(P)H]: Reut_A3381.
  L-Ornithine <=> L-Proline. L-Ornithine <=> L-Proline + Ammonia (R00671, EC 4.3.1.12). Catalysed by ornithine cyclodeaminase: Reut_A2671.
  Peptide => L-Proline. Peptide + H2O <=> L-Proline + Peptide (R00135, EC 3.4.11.5). Catalysed by proline iminopeptidase: Reut_B3492.

## Compounds on the reference map, across all species
Peptide; S-Adenosyl-L-methionine; Pyruvate; L-Glutamate; Glyoxylate; L-Arginine; L-Ornithine; Urea; Putrescine; L-Proline; Agmatine; Sarcosine; p-Coumaroyl-CoA; Creatine; Spermidine; 4-Aminobutanoate; Feruloyl-CoA; 5-Aminopentanoate; N-Carbamoylputrescine; L-Aspartate 4-semialdehyde; Nitric oxide; 4-Aminobutyraldehyde; Guanidinoacetate; Spermine; D-Proline; Creatinine; Homocarnosine; 1,3-Diaminopropane; 4-Guanidinobutanoate; N-Carbamoylsarcosine; 5-Amino-2-oxopentanoic acid; S-Adenosylmethioninamine; Hydroxyproline; L-Glutamate 5-semialdehyde; N-Acetyl-L-glutamate 5-semialdehyde; Nopaline; Phosphocreatine; N-Methylhydantoin; 4-Guanidinobutanal; N-Acetylputrescine; 4-Acetamidobutanoate; 4-Guanidinobutanamide; Phosphoguanidinoacetate; L-Glutamyl 5-phosphate; N2-Succinyl-L-arginine; Norspermidine; N2-Succinyl-L-ornithine; 1-Pyrroline-2-carboxylate; 5-Guanidino-2-oxopentanoate; (S)-1-Pyrroline-5-carboxylate; Octopine; L-1-Pyrroline-3-hydroxy-5-carboxylate; trans-3-Hydroxy-L-proline; N-Succinyl-L-glutamate; N-Succinyl-L-glutamate 5-semialdehyde; N(omega)-Hydroxyarginine; N4-Acetylaminobutanal; L-4-Hydroxyglutamate semialdehyde; L-Arginine phosphate; (4R)-4-Hydroxy-2-oxoglutarate; L-erythro-4-Hydroxyglutamate; Feruloylputrescine; gamma-L-Glutamylputrescine; gamma-Glutamyl-gamma-aminobutyraldehyde; 4-(L-gamma-Glutamylamino)butanoate; Carboxyspermidine; Carboxynorspermidine; p-Coumaroylputrescine; cis-3-Hydroxy-L-proline; N1-(3-Aminopropyl)agmatine; N1-[(S)-3-amino-3-carboxypropyl]agmatine

## Modules complete in this genome
  Proline biosynthesis, glutamate => proline (M00015)
  Proline degradation, proline => glutamate (M00970)

## Related pathways
  Citrate cycle (TCA cycle); Arginine biosynthesis; Alanine, aspartate and glutamate metabolism; Glycine, serine and threonine metabolism; Cysteine and methionine metabolism; Lysine degradation; beta-Alanine metabolism; D-Amino acid metabolism; Glutathione metabolism; Glyoxylate and dicarboxylate metabolism; Butanoate metabolism; Pantothenate and CoA biosynthesis
